Pathway: Retinol metabolism - Pteropus vampyrus (large flying fox)
KEGG pathway pvp00830
Organism: Pteropus vampyrus (large flying fox) (Eukaryotes > Animals > Mammals > Chiroptera)
Genes are placed on KEGG's reference pathway by orthology. The organism may not use every step.
Class: Metabolism > Metabolism of cofactors and vitamins

[Reactions]
  beta-Carotene => Retinal. beta-Carotene + Oxygen <=> 2 Retinal (R00032, EC 1.13.11.63). Catalysed by beta-carotene 15,15'-dioxygenase: BCO1 (105289864).
  Retinal => Retinoate. Retinal + NAD+ + H2O <=> Retinoate + NADH + H+ (R02123, EC 1.2.1.36). Catalysed by retinal dehydrogenase: ALDH1A3 (105290278), ALDH1A2 (105294325), ALDH1A1 (105299482).
  Retinoate => all-trans-Retinoyl-beta-glucuronide. Retinoate + UDP-glucuronate <=> all-trans-Retinoyl-beta-glucuronide + UDP (R02902, EC 2.4.1.17). Catalysed by glucuronosyltransferase: 105292447, 105292448, 105292449, 105311385, 105311387, 105311460, 105311695.
  Retinoate => all-trans-18-Hydroxyretinoic acid. Retinoate + [Reduced NADPH---hemoprotein reductase] + Oxygen <=> all-trans-18-Hydroxyretinoic acid + [Oxidized NADPH---hemoprotein reductase] + H2O (R08390, EC 1.14.14.1, 1.14.14.-). Catalysed by cytochrome P450 family 1 subfamily A1: 105306836; cytochrome P450 family 2 subfamily B: 105311372, 105311521; cytochrome P450 family 2 subfamily C: 105301394; cytochrome P450 family 3 subfamily A: 105309521, 105310085; cytochrome P450 family 26 subfamily A: 105293072; cytochrome P450 family 26 subfamily B: 105295747; cytochrome P450 family 26 subfamily C: 105293074.
  Retinoate => all-trans-5,6-Epoxyretinoic acid. Retinoate + NADPH + H+ + Oxygen <=> all-trans-5,6-Epoxyretinoic acid + NADP+ + H2O (R08391, EC 1.14.14.1). Catalysed by cytochrome P450 family 2 subfamily B: 105311372, 105311521; cytochrome P450 family 2 subfamily S1: 105307954; cytochrome P450 family 3 subfamily A: 105309521, 105310085.
  Retinoate => all-trans-4-Hydroxyretinoic acid. Retinoate + [Reduced NADPH---hemoprotein reductase] + Oxygen <=> all-trans-4-Hydroxyretinoic acid + [Oxidized NADPH---hemoprotein reductase] + H2O (R08392, EC 1.14.14.1, 1.14.14.-). Catalysed by cytochrome P450 family 1 subfamily A1: 105306836; cytochrome P450 family 1 subfamily A2: 111732470; cytochrome P450 family 2 subfamily B: 105311372, 105311521; cytochrome P450 family 2 subfamily C: 105301394; cytochrome P450 family 2 subfamily S1: 105307954; cytochrome P450 family 2 subfamily W1: 105304464; cytochrome P450 family 3 subfamily A: 105309521, 105310085; cytochrome P450 family 26 subfamily A: 105293072; cytochrome P450 family 26 subfamily B: 105295747; cytochrome P450 family 26 subfamily C: 105293074.
  Retinal => Retinoate. Retinal + Oxygen + H2O <=> Retinoate + Hydrogen peroxide (R02125, EC 1.2.3.1). Catalysed by aldehyde oxidase: 105298171, 105298172.
  11-cis-Retinal <=> 11-cis-Retinol. 11-cis-Retinol + NAD+ <=> 11-cis-Retinal + NADH + H+ (R03048, EC 1.1.1.315, 1.1.1.-). Catalysed by 11-cis-retinol dehydrogenase / 3alpha-hydroxysteroid dehydrogenase: RDH5 (105302612); retinol dehydrogenase 10: RDH10 (105296694).
  11-cis-Retinol => 11-cis-Retinyl palmitate. Palmitoyl-CoA + 11-cis-Retinol <=> CoA + 11-cis-Retinyl palmitate (R08381, EC 2.3.1.76). Catalysed by diacylglycerol O-acyltransferase 1: DGAT1 (105301966).
  11-cis-Retinol => 11-cis-Retinyl palmitate. Palmitoylphosphatidylcholine + 11-cis-Retinol <=> 11-cis-Retinyl palmitate + 2-Acyl-sn-glycero-3-phosphocholine (R08389, EC 2.3.1.135). Catalysed by phosphatidylcholine-retinol O-acyltransferase: LRAT (105292190).
  11-cis-Retinal <=> 11-cis-Retinol. 11-cis-Retinol + NADP+ <=> 11-cis-Retinal + NADPH + H+ (R08380, EC 1.1.1.-). Catalysed by retinol dehydrogenase 10: RDH10; retinol dehydrogenase 11: RDH11 (105308137).
  9-cis-Retinol <=> 9-cis-Retinal. 9-cis-Retinol + NAD+ <=> 9-cis-Retinal + NADH + H+ (R08382, EC 1.1.1.315). Catalysed by 11-cis-retinol dehydrogenase / 3alpha-hydroxysteroid dehydrogenase: RDH5.
  9-cis-Retinal => 9-cis-Retinoic acid. 9-cis-Retinal + Oxygen + H2O <=> 9-cis-Retinoic acid + Hydrogen peroxide (R08384, EC 1.2.3.1). Catalysed by aldehyde oxidase: 105298171, 105298172.
  9-cis-Retinal => 9-cis-Retinoic acid. 9-cis-Retinal + NAD+ + H2O <=> 9-cis-Retinoic acid + NADH + H+ (R08385, EC 1.2.1.36). Catalysed by retinal dehydrogenase: ALDH1A3, ALDH1A2, ALDH1A1.
  9-cis-Retinol <=> 9-cis-Retinal. 9-cis-Retinol + NADP+ <=> 9-cis-Retinal + NADPH + H+ (R08383, EC 1.1.1.-). Catalysed by dehydrogenase/reductase SDR family member 4: 105311427; retinol dehydrogenase 11: RDH11; retinol dehydrogenase 12: RDH12 (105308124).
  Retinol <=> Retinal. Retinol + NAD+ <=> Retinal + NADH + H+ (R02124, EC 1.1.1.1, 1.1.1.105). Catalysed by S-(hydroxymethyl)glutathione dehydrogenase / alcohol dehydrogenase: ADH5 (105289535); retinol dehydrogenase / 3alpha-hydroxysteroid dehydrogenase: DHRS9 (105290733); 17beta-estradiol 17-dehydrogenase / all-trans-retinol dehydrogenase (NAD+) / 3alpha(17beta)-hydroxysteroid dehydrogenase (NAD+): 105302561; alcohol dehydrogenase 1/7: ADH7 (105309950); alcohol dehydrogenase 4: ADH4 (105289534); all-trans-retinol dehydrogenase (NAD+): 105291407; dehydrogenase/reductase SDR family member 7C: DHRS7C (105291264).
  Retinol => Retinyl ester. Acyl-CoA + Retinol <=> CoA + Retinyl ester (R02366, EC 2.3.1.76). Catalysed by diacylglycerol O-acyltransferase 1: DGAT1; diacylglycerol O-acyltransferase 2-like protein 4: AWAT2 (105299645).
  Retinyl ester => Retinol. Retinyl palmitate + H2O <=> Retinol + Hexadecanoic acid (R02368, EC 3.1.1.-). Catalysed by patatin-like phospholipase domain-containing protein 4: PNPLA4 (105307732).
  Retinol <=> Retinyl palmitate. Palmitoyl-CoA + Retinol <=> CoA + Retinyl palmitate (R02367, EC 2.3.1.76). Catalysed by diacylglycerol O-acyltransferase 1: DGAT1; diacylglycerol O-acyltransferase 2-like protein 4: AWAT2.
  Retinol => all-trans-13,14-Dihydroretinol. all-trans-13,14-Dihydroretinol + Acceptor <=> Retinol + Reduced acceptor (R07163, EC 1.3.99.23). Catalysed by all-trans-retinol 13,14-reductase: RETSAT (105298540).
  Retinol <=> Retinal. Retinol + NADP+ <=> Retinal + NADPH + H+ (R08379, EC 1.1.1.300, 1.1.1.-). Catalysed by short-chain dehydrogenase/reductase 3: DHRS3 (105294422); dehydrogenase/reductase SDR family member 4: 105311427; retinol dehydrogenase 8: RDH8 (105305581); retinol dehydrogenase 10: RDH10; retinol dehydrogenase 11: RDH11; retinol dehydrogenase 12: RDH12; retinol dehydrogenase 13: RDH13 (105304923).
  Retinol => Retinyl ester. Phosphatidylcholine + Retinol <=> 2-Acyl-sn-glycero-3-phosphocholine + Retinyl ester (R08387, EC 2.3.1.135). Catalysed by phosphatidylcholine-retinol O-acyltransferase: LRAT.
  Retinyl ester => 11-cis-Retinol. Retinyl ester + H2O <=> 11-cis-Retinol + Fatty acid (R08388, EC 3.1.1.64). Catalysed by retinoid isomerohydrolase / lutein isomerase: RPE65 (105295883).
